Amino acid metabolism > biosynthesis > aspartate family > aspartate-derived amino acids > lysine > hydroxy-tetrahydrodihydrodipicolinate synthase
Gossypium hirsutum, MapMan bin assignment (PLAZA 5.0)

Identifier: 4.1.2.2.3.1
Parent bin: Amino acid metabolism > biosynthesis > aspartate family > aspartate-derived amino acids > lysine

Genes assigned to this bin (4):
- Gohir.A12G102000
- Gohir.A08G133200
- Gohir.D12G105200
- Gohir.D08G154500
